RNA biosynthesis > DNA-dependent RNA polymerase (Pol) complexes > Pol IV catalytic components > subunit 2
Erigeron canadensis, MapMan bin assignment (PLAZA 5.0)

Identifier: 15.1.4.2
Parent bin: RNA biosynthesis > DNA-dependent RNA polymerase (Pol) complexes > Pol IV catalytic components

Genes assigned to this bin (2):
- ECA232G0687
- ECA238G1344
